Polypeptide chain elongation in Bradyrhizobium archetypum

Class: Protein biosynthesis. Proteins placed by automatic annotation (unreviewed entries).

Other members. Genes: efp (HCN50_17395, A0A7Y4H778)
